Protein glycosylation in Haloferax massiliensis

Class: Protein modification. Proteins placed by automatic annotation (unreviewed entries).

Other members. Genes: BN996_01444 (A0A0D6JQS2)
